Cell division > cell cycle organisation > chromatin condensation > condensin I/II complex > condensin-I-specific components > component CAP-D2A
Spirodela polyrhiza, MapMan bin assignment (MapMan store resource 545)

Identifier: 13.2.2.1.3.1
Parent bin: Cell division > cell cycle organisation > chromatin condensation > condensin I/II complex > condensin-I-specific components

Genes assigned to this bin (1):
- spipo6g0038300
